Methionine Metabolism in Actinomycetospora chiangmaiensis DSM 45062
Subsystem of EMBL GEMs Actinomycetospora chiangmaiensis DSM 45062, a genome-scale metabolic model of Actinomycetospora chiangmaiensis DSM 45062. It holds 16 reactions and 20 genes.
The model file names no subsystems; reactions are grouped by the subsystem or pathway that their identifiers have in BiGG, VMH, KEGG or MetaCyc, so a group may be only a fragment of its pathway.

reaction | equation | compartment | EC | gene rule | PMID
Homoserine O trans acetylase | Acetyl-CoA + L-Homoserine <-> CoA + O Acetyl L homoserine | cytosol | 2.3.1.31 | WP_018330695.1 or WP_018331349.1 or WP_018334586.1 | -
O acetylhomoserine  thiol  lyase | Hydrogen sulfide + O Acetyl L homoserine -> Acetate + H+ + L-Homocysteine | cytosol | 2.5.1.49 | WP_018330695.1 | -
Adenosylhomocysteinase | S-Adenosyl-L-homocysteine + H2O <-> Adenosine + L-Homocysteine | cytosol | 3.3.1.1 | WP_018333312.1 | -
Cystathionine beta synthase | L-Homocysteine + L-Serine -> L-Cystathionine + H2O | cytosol | 4.2.1.22 | WP_018335311.1 | -
Cystathionine b-lyase | L-Cystathionine + H2O -> L-Homocysteine + Ammonium + Pyruvate | cytosol | 4.4.1.8 | WP_018331348.1 or WP_018331560.1 | -
Homocysteine S-methyltransferase | S-Adenosyl-L-methionine + L-Homocysteine -> S-Adenosyl-L-homocysteine + H+ + L-Methionine | cytosol | 2.1.1.10 | WP_018330784.1 | -
Methionine adenosyltransferase | ATP + H2O + L-Methionine -> S-Adenosyl-L-methionine + Phosphate + Diphosphate | cytosol | 2.5.1.6 | WP_018333649.1 | -
Methionine g lyase | H2O + L-Methionine -> 2-Oxobutanoate + Ammonium + Methanethiol | cytosol | 4.4.1.11 | WP_018335501.1 | -
Methionine oxidation (spontaneous) | Hydrogen peroxide + L-Methionine -> H2O + L-Methionine Sulfoxide | cytosol | - | none (spontaneous) | -
L-methionine-S-oxide reductase | L-Methionine Sulfoxide + Reduced thioredoxin -> H2O + L-Methionine + Oxidized thioredoxin | cytosol | 1.8.4.14 | WP_018335525.1 or (WP_018330370.1 and WP_018331662.1) or (WP_018330792.1 and WP_018331662.1) or (WP_018331662.1 and WP_018334997.1) or (WP_018331662.1 and WP_051086120.1) | -
Methionine oxidation 2 (spontaneous) | Hydrogen peroxide + L-Methionine -> H2O + L-methionine-R-sulfoxide | cytosol | - | none (spontaneous) | -
L-methionine-R-sulfoxide reductase | L-methionine-R-sulfoxide + Reduced thioredoxin -> H2O + L-Methionine + Oxidized thioredoxin | cytosol | 1.8.4.14 | WP_018334474.1 | -
Methionine synthase | 5-Methyltetrahydrofolate + L-Homocysteine -> H+ + L-Methionine + 5,6,7,8-Tetrahydrofolate | cytosol | 2.1.1.13 | WP_018331244.1 or WP_026204381.1 or WP_026204711.1 | -
Homoserine O-succinyltransferase | L-Homoserine + Succinyl-CoA -> CoA + O-Succinyl-L-homoserine | cytosol | 2.3.1.46 | - | -
O-succinylhomoserine lyase (L-cysteine) | L-Cysteine + O-Succinyl-L-homoserine -> L-Cystathionine + H+ + Succinate | cytosol | 2.5.1.48 | WP_018330695.1 | -
O-succinylhomoserine lyase (H2S) | Hydrogen sulfide + O-Succinyl-L-homoserine -> H+ + L-Homocysteine + Succinate | cytosol | 2.5.1.48 | WP_018330695.1 | -

Genes: WP_018333312.1, WP_018330695.1, WP_018331348.1, WP_018331560.1, WP_018335311.1, WP_018330784.1, WP_018331349.1, WP_018334586.1, WP_018333649.1, WP_018335501.1, WP_018331244.1, WP_026204381.1, WP_026204711.1, WP_018335525.1, WP_018330370.1, WP_018331662.1, WP_018330792.1, WP_018334997.1, WP_051086120.1, WP_018334474.1